Lysine metabolism in Streptococcus sp I G2
Subsystem of AGORA2 Streptococcus sp I G2, a genome-scale metabolic model of Streptococcus sp I G2, version 2.01. It holds 7 reactions and 5 genes.

- 2-Oxoglutarate + N6-Acetyl-LL-2,6-diaminoheptanedioate <=> N Acetyl L 2 amino 6 oxopimelate + L-glutamate in the cytosol. Acetyl-L,L-diaminopimelate aminotransferase (EC 2.6.1.-), encoded by 1156431.4.peg.1441.
- H2O + N6-Acetyl-LL-2,6-diaminoheptanedioate => LL-2,6-Diaminoheptanedioate + Acetate in the cytosol. N-acetyl-L,L-diaminopimelate deacetylase irreversible, encoded by 1156431.4.peg.1277.
- LL-2,6-Diaminoheptanedioate <=> meso-2,6-Diaminoheptanedioate in the cytosol. diaminopimelate epimerase (EC 5.1.1.7), no gene assigned.
- meso-2,6-Diaminoheptanedioate + H+ => CO2 + L-lysine in the cytosol. diaminopimelate decarboxylase (EC 4.1.1.20), encoded by 1156431.4.peg.978.
- L-Aspartate 4-semialdehyde + Pyruvate => 2,3-Dihydrodipicolinate + 2 H2O + H+ in the cytosol. dihydrodipicolinate synthase (EC 4.3.3.7), encoded by 1156431.4.peg.452.
- 2,3-Dihydrodipicolinate + H+ + NADPH => NADP+ + 2,3,4,5-Tetrahydrodipicolinate in the cytosol. dihydrodipicolinate reductase (NADPH) (EC 1.3.1.26), encoded by 1156431.4.peg.530.
- L-2-Amino-6-oxopimelate => H2O + H+ + 2,3,4,5-Tetrahydrodipicolinate in the cytosol. L-2-Amino-6-oxopimelate conversion to 2,3,4,5-Tetrahydrodipicolinate (spontaneous), no gene assigned.